A KEGG organism pathway
Organism: Amylolactobacillus amylophilus (Prokaryotes > Bacteria > Bacilli > Amylolactobacillus)
Genes are placed on KEGG's reference pathway by orthology. The organism may not use every step.

Interactions and regulation (reference wiring, genes placed by orthology)
* LA20533_03880 [vicK] activates LA20533_03885 [vicR] by phosphorylation.
* LA20533_06455 [braS] activates LA20533_06460 [braR] by phosphorylation.
* LA20533_06460 [braR] induces expression of LA20533_06465 [bceA] and LA20533_06470 [bceB].
* LA20533_00945 [arlS] activates LA20533_00950 [arlR] by phosphorylation.

Genes
* LA20533_04690: hypothetical protein [K07658]
* LA20533_06645: phosphate ABC transporter substrate-binding protein [K02040]
* LA20533_04700: phosphate ABC transporter substrate-binding protein [K02040]
* LA20533_03860: serine protease [K04771; EC 3.4.21.107]
* LA20533_03880: cell wall metabolism sensor histidine kinase WalK [K07652; EC 2.7.13.3]
* LA20533_03885: DNA-binding response regulator [K07668]
* LA20533_04140: chromosomal replication initiation protein DnaA [K02313]
* LA20533_06465: multidrug ABC transporter ATP-binding protein [K11631]
* LA20533_06470: hypothetical protein [K11632]
* LA20533_06455: hypothetical protein [K19081; EC 2.7.13.3]
* LA20533_06460: DNA-binding response regulator [K19082]
* LA20533_00580: D-alanine--(R)-lactate ligase VanF [K15739; EC 6.1.2.1]
* LA20533_00945: two-component sensor histidine kinase [K18940; EC 2.7.13.3]
* LA20533_00950: DNA-binding response regulator [K18941]
* LA20533_03420: murein hydrolase regulator LrgA [K05338]
* LA20533_03425: antiholin LrgB [K05339]
* LA20533_00810: type I glutamate--ammonia ligase [K01915; EC 6.3.1.2]
* LA20533_06350: 3-ketoacyl-CoA thiolase [K00626; EC 2.3.1.9]
* LA20533_06310: UDP-N-acetylglucosamine 2-epimerase [K01791; EC 5.1.3.14]

The pathway described above: Two-component system - Amylolactobacillus amylophilus
KEGG pathway lah02020
Class: Environmental Information Processing > Signal transduction
